UDP-N-acetyl-alpha-D-glucosamine biosynthesis in Puccinia striiformis

Class: Nucleotide-sugar biosynthesis. Proteins placed by automatic annotation (unreviewed entries).

Sub-pathway: N-acetyl-alpha-D-glucosamine 1-phosphate from alpha-D-glucosamine 6-phosphate (route I)
Step 1 of 2: glucosamine-phosphate N-acetyltransferase (EC 2.3.1.4). Genes: PSHT_12867 (A0A2S4UU12), PSTT_08446 (A0A2S4VCJ2)
  D-glucosamine 6-phosphate + acetyl-CoA = N-acetyl-D-glucosamine 6-phosphate + CoA + H(+) [RHEA:10292]
Step 2 of 2: phosphoacetylglucosamine mutase (EC 5.4.2.3). Genes: PSHT_11108 (A0A2S4V5H2), PSHT_09122 (A0A2S4VJ66), PSTT_04500 (A0A2S4VSE6)
  N-acetyl-alpha-D-glucosamine 1-phosphate = N-acetyl-D-glucosamine 6-phosphate [RHEA:23804]

Sub-pathway: alpha-D-glucosamine 6-phosphate from D-fructose 6-phosphate
Step 1 of 1: glutamine--fructose-6-phosphate transaminase (isomerizing) (EC 2.6.1.16). Genes: PSTT_15471 (A0A2S4UHH6)
  D-fructose 6-phosphate + L-glutamine = D-glucosamine 6-phosphate + L-glutamate [RHEA:13237]

Not placed at a step:
Other members. Genes: PSTT_16756 (A0A2S4UBF6), PSTT_09397 (A0A2S4V8V2), PSHT_03055 (A0A2S4WGJ7)
